Protoheme biosynthesis in Gramella jeungdoensis

Class: Porphyrin-containing compound metabolism. Proteins placed by automatic annotation (unreviewed entries).

Sub-pathway: protoheme from protoporphyrin-IX
Step 1 of 1: protoporphyrin ferrochelatase (EC 4.98.1.1); coproporphyrin ferrochelatase (EC 4.99.1.9). Genes: hemH (E2488_14860, A0A4Y8AQR2)
  heme b + 2 H(+) = protoporphyrin IX + Fe(2+) [RHEA:22584]
  Fe-coproporphyrin III + 2 H(+) = coproporphyrin III + Fe(2+) [RHEA:49572]
